Pathway: Protein export - Paraburkholderia atlantica CCGE1002
KEGG pathway bge03060
Organism: Paraburkholderia atlantica CCGE1002 (Prokaryotes > Bacteria > Betaproteobacteria > Paraburkholderia)
Derived from the reference map by orthology, which does not show that the pathway is active here.
Class: Genetic Information Processing > Folding, sorting and degradation

The protein export is the active transport of proteins from the cytoplasm to the exterior of the cell, or to the periplasmic compartment in Gram-negative bacteria. The sec dependent pathway is the general protein export system that transports newly synthesized proteins into or across the cell membrane. The translocation channel is formed from a conserved trimeric membrane protein complex, called the Sec61/SecY complex. The twin-arginine translocation (Tat) pathway is another protein transport system that transports folded proteins in bacteria, archaea, and chloroplasts. Many Tat systems comprise three functionally different membrane proteins, TatA, TatB, and TatC, but TatA and TatE seem to have overlapping functions, with TatA having by far the more important role.

Genes
BC1002_2877: preprotein translocase, SecY subunit [K03076]
BC1002_2911: preprotein translocase, SecE subunit [K03073]
BC1002_0955: preprotein translocase, SecG subunit [K03075]
BC1002_0474: protein-export membrane protein SecD [K03072]
BC1002_0473: protein-export membrane protein SecF [K03074]
BC1002_0475: preprotein translocase, YajC subunit [K03210]
BC1002_3182: membrane protein insertase, YidC/Oxa1 family domain containing protein [K03217]
BC1002_2717: preprotein translocase, SecA subunit [K03070; EC 7.4.2.8]
BC1002_0263: protein-export protein SecB [K03071]
BC1002_2696: signal recognition particle protein [K03106; EC 3.6.5.4]
ffs (BC1002_R0021): SRP RNA; RNA component of signal recognition particle [K01983]
BC1002_0300: signal recognition particle-docking protein FtsY [K03110]
BC1002_2808: twin-arginine translocation protein, TatA/E family subunit [K03116]
BC1002_2807: twin-arginine translocation protein, TatB subunit [K03117]
BC1002_2806: Sec-independent protein translocase, TatC subunit [K03118]
BC1002_2131: signal peptidase I [K03100; EC 3.4.21.89]
BC1002_2402: lipoprotein signal peptidase [K03101; EC 3.4.23.36]
